# Sesquiterpenoid and triterpenoid biosynthesis - Andrographis paniculata
KEGG pathway apan00909
Organism: Andrographis paniculata (Eukaryotes > Plants > Eudicots > Acanthus family)
Genes are placed on KEGG's reference pathway by orthology. The organism may not use every step.
Class: Metabolism > Metabolism of terpenoids and polyketides

[Reactions]
  trans,trans-Farnesyl diphosphate => Presqualene diphosphate. 2 trans,trans-Farnesyl diphosphate <=> Diphosphate + Presqualene diphosphate (R00702, EC 2.5.1.21). Catalysed by farnesyl-diphosphate farnesyltransferase: 127251725, 127252148, 127254083, 127254227, 127256200, 127261999.
  Presqualene diphosphate => Squalene. Presqualene diphosphate + NADPH + H+ <=> Diphosphate + Squalene + NADP+ (R02872, EC 2.5.1.21). Catalysed by farnesyl-diphosphate farnesyltransferase: 127251725, 127252148, 127254083, 127254227, 127256200, 127261999.
  Squalene => (S)-2,3-Epoxysqualene. Squalene + Oxygen + [Reduced NADPH---hemoprotein reductase] <=> (S)-2,3-Epoxysqualene + [Oxidized NADPH---hemoprotein reductase] + H2O (R02874, EC 1.14.14.17). Catalysed by squalene monooxygenase: 127246795, 127252480, 127252482, 127254999, 127260551, 127262341, 127263599, 127263830, 127263906.
  (S)-2,3-Epoxysqualene <=> Lupeol (R06466, EC 5.4.99.41). Catalysed by lupeol synthase: 127264905.
  (S)-2,3-Epoxysqualene <=> beta-Amyrin (R06469, EC 5.4.99.39). Catalysed by beta-amyrin synthase: 127252434, 127260932.
  trans,trans-Farnesyl diphosphate => Vetispiradiene. trans,trans-Farnesyl diphosphate <=> Vetispiradiene + Diphosphate (R06523, EC 4.2.3.21). Catalysed by vetispiradiene synthase: 127240970, 127242652, 127258815, 127258816, 127265677.
  Vetispiradiene => Solavetivol. Vetispiradiene + [Reduced NADPH---hemoprotein reductase] + Oxygen <=> Solavetivol + [Oxidized NADPH---hemoprotein reductase] + H2O (R09576, EC 1.14.14.151). Catalysed by premnaspirodiene oxygenase: 127255383, 127255441, 127255451, 127255481, 127255694, 127256012, 127265602, 127266544.
  Solavetivol => Solavetivone. Solavetivol + [Reduced NADPH---hemoprotein reductase] + Oxygen <=> Solavetivone + [Oxidized NADPH---hemoprotein reductase] + 2 H2O (R09577, EC 1.14.14.151). Catalysed by premnaspirodiene oxygenase: 127255383, 127255441, 127255451, 127255481, 127255694, 127256012, 127265602, 127266544.
  trans,trans-Farnesyl diphosphate => (-)-Germacrene D. trans,trans-Farnesyl diphosphate <=> (-)-Germacrene D + Diphosphate (R07648, EC 4.2.3.75). Catalysed by (-)-germacrene D synthase: 127255342, 127265926, 127266054, 127266188.
  trans,trans-Farnesyl diphosphate => Nerolidol. trans,trans-Farnesyl diphosphate + H2O <=> Nerolidol + Diphosphate (R08374, EC 4.2.3.48). Catalysed by (3S,6E)-nerolidol synthase: 127254015, 127261369.
  (2E,6E)-Farnesol => 2-trans,6-trans-Farnesal. (2E,6E)-Farnesol + NAD+ <=> 2-trans,6-trans-Farnesal + NADH + H+ (R10412, EC 1.1.1.354). Catalysed by NAD+-dependent farnesol dehydrogenase: 127257110, 127257377.
  trans,trans-Farnesyl diphosphate => 5-Epiaristolochene. trans,trans-Farnesyl diphosphate <=> 5-Epiaristolochene + Diphosphate (R09574, EC 4.2.3.61). Catalysed by 5-epiaristolochene/(+)-2-epi-prezizaene/(-)-alpha-cedrene synthase: 127258817.

[Other genes on the map]
  synthase: [EC:4.2.3.75]
  127242667: germacrene
  127242698: germacrene
  127242751: germacrene
  127247280: germacrene
  127247308: germacrene
  127249380: germacrene
  127262648: germacrene
  127262649: germacrene
  127262650: germacrene
